Starch and sucrose metabolism in Achromobacter xylosoxidans ERR2221246
Subsystem of AGORA2 Achromobacter xylosoxidans ERR2221246, a genome-scale metabolic model of Achromobacter xylosoxidans ERR2221246, version 2.01. It holds 7 reactions and 4 genes.

reaction | equation | compartment | EC | gene rule | PMID
glycogen synthase (ADPGlc) | ADP alpha-D-glucoside(2-) => ADP + Glycogen + proton | cytosol | 2.4.1.21 | ERR2221246.contigs.RAST.CDS.4782 | -
maltose trehalose isomerase | Trehalose <=> Maltose | cytosol | 5.4.99.16 | ERR2221246.contigs.RAST.CDS.4780 | -
Amylomaltase (maltotriose) | Maltose + maltotriose => D-glucose + Maltotetraose | cytosol | 2.4.1.25 | ERR2221246.contigs.RAST.CDS.4776 | -
Amylomaltase (maltotetraose) | Maltose + Maltotetraose => D-glucose + maltopentaose | cytosol | 2.4.1.25 | ERR2221246.contigs.RAST.CDS.4776 | -
Amylomaltase (maltopentaose) | Maltose + maltopentaose => D-glucose + Maltohexaose | cytosol | 2.4.1.25 | ERR2221246.contigs.RAST.CDS.4776 | -
Amylomaltase (maltohexaose) | Maltose + Maltohexaose => D-glucose + maltoheptaose | cytosol | 2.4.1.25 | ERR2221246.contigs.RAST.CDS.4776 | -
Alpha-Glucosidase | Water + Maltose => 2 D-glucose | cytosol | 3.2.1.20 | ERR2221246.contigs.RAST.CDS.2492 | -

Genes: ERR2221246.contigs.RAST.CDS.4776, ERR2221246.contigs.RAST.CDS.4782, ERR2221246.contigs.RAST.CDS.2492, ERR2221246.contigs.RAST.CDS.4780